CTP biosynthesis via de novo pathway in Nocardioides marmorisolisilvae

Class: Pyrimidine metabolism. Proteins placed by automatic annotation (unreviewed entries).

Sub-pathway: UDP from UMP (UMPK route)
Step 1 of 1: UMP kinase (EC 2.7.4.22). Genes: pyrH (EFL95_12850, A0A3N0DW40)
  UMP + ATP = UDP + ADP [RHEA:24400]

Sub-pathway: CTP from UDP
Step 2 of 2: CTP synthase (glutamine hydrolyzing) (EC 6.3.4.2). Genes: pyrG (EFL95_09745, A0A3N0DUK7)
  UTP + L-glutamine + ATP + H2O = CTP + L-glutamate + ADP + phosphate + 2 H(+) [RHEA:26426]
  L-glutamine + H2O = L-glutamate + NH4(+) [RHEA:15889]
  UTP + NH4(+) + ATP = CTP + ADP + phosphate + 2 H(+) [RHEA:16597]
